ecModel_batch_improved (Yeast-Species-GEMs, ec_Zygosaccharomyces_rouxii_GEM): Citrate cycle (TCA cycle)
Organism: Zygosaccharomyces rouxii
67 reactions and 29 genes.

- L-glycine [mitochondrion] + NAD [mitochondrion] + THF [mitochondrion] + 3.0899e-07 prot_C5DPI0 [cytoplasm] + 3.0899e-07 prot_C5DSK7 [cytoplasm] + 3.0899e-07 prot_C5DXA8 [cytoplasm] + 3.0899e-07 prot_C5E4R6 [cytoplasm] → 5,10-methylenetetrahydrofolate [mitochondrion] + ammonium [mitochondrion] + CO2 [mitochondrion] + NADH [mitochondrion]. glycine cleavage system (No1), encoded by C5DSK7_ZYGRC and C5DPI0_ZYGRC and C5DXA8_ZYGRC and C5E4R6_ZYGRC.
- isocitrate + NADP(+) → pmet_r_0661 in the peroxisome. isocitrate dehydrogenase (NADP+), peroxisomal (arm), encoded by ZYRO0E05016g or C5DRZ2_ZYGRC.
- 4.7646e-06 prot_C5E4D4 [cytoplasm] + pmet_r_0661 [peroxisome] → 2-oxoglutarate [peroxisome] + CO2 [peroxisome] + NADPH [peroxisome]. isocitrate dehydrogenase (NADP+), peroxisomal (No1), encoded by ZYRO0E05016g.
- 4.7646e-06 prot_C5DRZ2 [cytoplasm] + pmet_r_0661 [peroxisome] → 2-oxoglutarate [peroxisome] + CO2 [peroxisome] + NADPH [peroxisome]. isocitrate dehydrogenase (NADP+), peroxisomal (No2), encoded by C5DRZ2_ZYGRC.
- ATP + bicarbonate + pyruvate + 4.6296e-06 prot_C5DT23 → ADP + H+ + oxaloacetate + phosphate in the cytoplasm. pyruvate carboxylase (No1), encoded by ZYRO0C04818g.
- ATP + oxaloacetate → ADP + CO2 + phosphoenolpyruvate in the cytoplasm. phosphoenolpyruvate carboxykinase (EC 4.1.1.49), encoded by C5DSF5_ZYGRC.
- H+ + NADH + oxaloacetate + 6.101e-08 prot_C5DSS7 → (S)-malate + NAD in the cytoplasm. malate dehydrogenase, cytoplasmic (reversible) (No1), encoded by C5DSS7_ZYGRC.
- (S)-malate → fumarate + H2O in the cytoplasm. fumarase, cytoplasmic (reversible) (EC 4.2.1.2), encoded by C5DTE8_ZYGRC.
- fumarate + H2O → (S)-malate in the cytoplasm. fumarase, cytoplasmic (EC 4.2.1.2), encoded by C5DTE8_ZYGRC.
- (S)-malate + NAD + 1.5432e-05 prot_C5DSS7 → H+ + NADH + oxaloacetate in the cytoplasm. malate dehydrogenase, cytoplasmic (No1), encoded by C5DSS7_ZYGRC.
- CoA [mitochondrion] + NAD [mitochondrion] + pyruvate [mitochondrion] + 3.9739e-06 prot_C5DXA8 [cytoplasm] + 3.9739e-06 prot_C5DP81 [cytoplasm] + 3.9739e-06 prot_C5DQ72 [cytoplasm] + 3.9739e-06 prot_C5DSP9 [cytoplasm] → acetyl-CoA [mitochondrion] + CO2 [mitochondrion] + NADH [mitochondrion]. pyruvate dehydrogenase (No1), encoded by C5DQ72_ZYGRC and C5DSP9_ZYGRC and C5DXA8_ZYGRC and C5DP81_ZYGRC.
- acetyl-CoA + H2O + oxaloacetate → citrate + CoA + H+ in the mitochondrion. citrate synthase (EC 2.3.3.1), encoded by C5E4A5_ZYGRC or C5DXE7_ZYGRC.
- citrate → pmet_r_0302 in the mitochondrion. citrate to cis-aconitate(3-) (arm), encoded by C5DUM4_ZYGRC or C5E1M3_ZYGRC.
- 1.382e-10 prot_C5DUM4 [cytoplasm] + pmet_r_0302 [mitochondrion] → cis-aconitate [mitochondrion] + H2O [mitochondrion]. citrate to cis-aconitate(3-) (No1), encoded by C5DUM4_ZYGRC.
- cis-aconitate + H2O → pmet_r_0280 in the mitochondrion. cis-aconitate(3-) to isocitrate (arm), encoded by C5DUM4_ZYGRC or C5E1M3_ZYGRC.
- pmet_r_0280 [mitochondrion] + 1.382e-10 prot_C5DUM4 [cytoplasm] → isocitrate [mitochondrion]. cis-aconitate(3-) to isocitrate (No1), encoded by C5DUM4_ZYGRC.
- isocitrate + NAD → 2-oxoglutarate + CO2 + NADH in the mitochondrion. isocitrate dehydrogenase (NAD+) (EC 1.1.1.41), encoded by C5DV03_ZYGRC and C5DW19_ZYGRC.
- 2-oxoglutarate [mitochondrion] + H+ [mitochondrion] + lipoamide [mitochondrion] + 4.2801e-07 prot_C5DXA8 [cytoplasm] + 4.2801e-07 prot_C5DP90 [cytoplasm] + 4.2801e-07 prot_C5DY60 [cytoplasm] → CO2 [mitochondrion] + S(8)-succinyldihydrolipoamide [mitochondrion]. oxoglutarate dehydrogenase (lipoamide) (No1), encoded by C5DY60_ZYGRC and C5DXA8_ZYGRC and C5DP90_ZYGRC.
- CoA [mitochondrion] + S(8)-succinyldihydrolipoamide [mitochondrion] + 3.0899e-07 prot_C5DXA8 [cytoplasm] + 3.0899e-07 prot_C5DP90 [cytoplasm] + 3.0899e-07 prot_C5DY60 [cytoplasm] → dihydrolipoamide [mitochondrion] + succinyl-CoA [mitochondrion]. oxoglutarate dehydrogenase (dihydrolipoamide S-succinyltransferase) (No1), encoded by C5DY60_ZYGRC and C5DXA8_ZYGRC and C5DP90_ZYGRC.
- dihydrolipoamide + NAD → pmet_r_0505 in the mitochondrion. glycine-cleavage complex (lipoamide) (arm), encoded by (C5DSK7_ZYGRC and C5DPI0_ZYGRC and C5DXA8_ZYGRC and C5E4R6_ZYGRC) or (C5DY60_ZYGRC and C5DXA8_ZYGRC and C5DP90_ZYGRC).
- 3.0899e-07 prot_C5DPI0 [cytoplasm] + 3.0899e-07 prot_C5DSK7 [cytoplasm] + 3.0899e-07 prot_C5DXA8 [cytoplasm] + 3.0899e-07 prot_C5E4R6 [cytoplasm] + pmet_r_0505 [mitochondrion] → H+ [mitochondrion] + lipoamide [mitochondrion] + NADH [mitochondrion]. glycine-cleavage complex (lipoamide) (No1), encoded by C5DSK7_ZYGRC and C5DPI0_ZYGRC and C5DXA8_ZYGRC and C5E4R6_ZYGRC.
- H+ [mitochondrion] + L-glycine [mitochondrion] + lipoamide [mitochondrion] + 4.2801e-07 prot_C5DPI0 [cytoplasm] + 4.2801e-07 prot_C5DSK7 [cytoplasm] + 4.2801e-07 prot_C5DXA8 [cytoplasm] + 4.2801e-07 prot_C5E4R6 [cytoplasm] → CO2 [mitochondrion] + S(8)-aminomethyldihydrolipoamide [mitochondrion]. glycine-cleavage complex (lipoamide) (No1), encoded by C5DSK7_ZYGRC and C5DPI0_ZYGRC and C5DXA8_ZYGRC and C5E4R6_ZYGRC.
- S(8)-aminomethyldihydrolipoamide [mitochondrion] + THF [mitochondrion] + 3.0899e-07 prot_C5DPI0 [cytoplasm] + 3.0899e-07 prot_C5DSK7 [cytoplasm] + 3.0899e-07 prot_C5DXA8 [cytoplasm] + 3.0899e-07 prot_C5E4R6 [cytoplasm] → 5,10-methylenetetrahydrofolate [mitochondrion] + ammonium [mitochondrion] + dihydrolipoamide [mitochondrion]. glycine-cleavage system (lipoamide) (No1), encoded by C5DSK7_ZYGRC and C5DPI0_ZYGRC and C5DXA8_ZYGRC and C5E4R6_ZYGRC.
- 3.0899e-07 prot_C5DXA8 [cytoplasm] + pmet_r_0505 [mitochondrion] + 3.0899e-07 prot_C5DP90 [cytoplasm] + 3.0899e-07 prot_C5DY60 [cytoplasm] → H+ [mitochondrion] + lipoamide [mitochondrion] + NADH [mitochondrion]. glycine-cleavage complex (lipoamide) (No2), encoded by C5DY60_ZYGRC and C5DXA8_ZYGRC and C5DP90_ZYGRC.
- ADP [mitochondrion] + phosphate [mitochondrion] + succinyl-CoA [mitochondrion] + 1.382e-06 prot_C5DW24 [cytoplasm] + 1.382e-06 prot_C5DYJ8 [cytoplasm] → ATP [mitochondrion] + CoA [mitochondrion] + succinate [mitochondrion]. succinate-CoA ligase (ADP-forming) (No1), encoded by C5DYJ8_ZYGRC and C5DW24_ZYGRC.
- succinate [mitochondrion] + ubiquinone-6 [mitochondrion] + 1.6633e-06 prot_C5DSX9 [cytoplasm] + 1.6633e-06 prot_C5DTR7 [cytoplasm] + 1.6633e-06 prot_C5DZW6 [cytoplasm] + 1.6633e-06 prot_C5E1E5 [cytoplasm] → fumarate [mitochondrion] + ubiquinol-6 [mitochondrion]. succinate dehydrogenase (ubiquinone-6) (No1), encoded by ZYRO0C03828g and C5DTR7_ZYGRC and C5E1E5_ZYGRC and C5DZW6_ZYGRC.
- fumarate + H2O → (S)-malate in the mitochondrion. fumarase (EC 4.2.1.2), encoded by C5DTE8_ZYGRC.
- (S)-malate → fumarate + H2O in the mitochondrion. fumarase (reversible) (EC 4.2.1.2), encoded by C5DTE8_ZYGRC.
- fumarate [mitochondrion] + ubiquinol-6 [mitochondrion] + 4.6296e-06 prot_C5DSX9 [cytoplasm] + 4.6296e-06 prot_C5DTR7 [cytoplasm] + 4.6296e-06 prot_C5DZW6 [cytoplasm] + 4.6296e-06 prot_C5E1E5 [cytoplasm] → succinate [mitochondrion] + ubiquinone-6 [mitochondrion]. succinate dehydrogenase (ubiquinone-6) (reversible) (No1), encoded by ZYRO0C03828g and C5DTR7_ZYGRC and C5E1E5_ZYGRC and C5DZW6_ZYGRC.
- (S)-malate [mitochondrion] + NAD [mitochondrion] + 1.5432e-05 prot_C5E3W9 [cytoplasm] → H+ [mitochondrion] + NADH [mitochondrion] + oxaloacetate [mitochondrion]. malate dehydrogenase (No1), encoded by C5E3W9_ZYGRC.
- H2O + oxaloacetate + propionyl-CoA → 2-methylcitrate + CoA + H+ in the mitochondrion. 2-methylcitrate synthase (EC 2.3.3.1), encoded by C5DXE7_ZYGRC.
- H+ [mitochondrion] + NADH [mitochondrion] + oxaloacetate [mitochondrion] + 6.101e-08 prot_C5E3W9 [cytoplasm] → (S)-malate [mitochondrion] + NAD [mitochondrion]. malate dehydrogenase (reversible) (No1), encoded by C5E3W9_ZYGRC.
- isocitrate + NADP(+) → pmet_r_2131 in the mitochondrion. isocitrate dehydrogenase (arm), encoded by ZYRO0E05016g or C5DRZ2_ZYGRC.
- 4.7646e-06 prot_C5E4D4 [cytoplasm] + pmet_r_2131 [mitochondrion] → 2-oxoglutarate [mitochondrion] + CO2 [mitochondrion] + NADPH [mitochondrion]. isocitrate dehydrogenase (No1), encoded by ZYRO0E05016g.
- 4.7646e-06 prot_C5DRZ2 [cytoplasm] + pmet_r_2131 [mitochondrion] → 2-oxoglutarate [mitochondrion] + CO2 [mitochondrion] + NADPH [mitochondrion]. isocitrate dehydrogenase (No2), encoded by C5DRZ2_ZYGRC.
- isocitrate → pmet_r_0280_REV in the mitochondrion. cis-aconitate(3-) to isocitrate (reversible) (arm), encoded by C5DUM4_ZYGRC or C5E1M3_ZYGRC.
- 1.382e-10 prot_C5DUM4 [cytoplasm] + pmet_r_0280_REV [mitochondrion] → cis-aconitate [mitochondrion] + H2O [mitochondrion]. cis-aconitate(3-) to isocitrate (reversible) (No1), encoded by C5DUM4_ZYGRC.
- cis-aconitate + H2O → pmet_r_0302_REV in the mitochondrion. citrate to cis-aconitate(3-) (reversible) (arm), encoded by C5DUM4_ZYGRC or C5E1M3_ZYGRC.
- 1.382e-10 prot_C5DUM4 [cytoplasm] + pmet_r_0302_REV [mitochondrion] → citrate [mitochondrion]. citrate to cis-aconitate(3-) (reversible) (No1), encoded by C5DUM4_ZYGRC.
- 1.382e-10 prot_C5E1M3 [cytoplasm] + pmet_r_0302_REV [mitochondrion] → citrate [mitochondrion]. citrate to cis-aconitate(3-) (reversible) (No2), encoded by C5E1M3_ZYGRC.
- 1.382e-10 prot_C5E1M3 [cytoplasm] + pmet_r_0280_REV [mitochondrion] → cis-aconitate [mitochondrion] + H2O [mitochondrion]. cis-aconitate(3-) to isocitrate (reversible) (No2), encoded by C5E1M3_ZYGRC.
- pmet_r_0280 [mitochondrion] + 1.382e-10 prot_C5E1M3 [cytoplasm] → isocitrate [mitochondrion]. cis-aconitate(3-) to isocitrate (No2), encoded by C5E1M3_ZYGRC.
- 1.382e-10 prot_C5E1M3 [cytoplasm] + pmet_r_0302 [mitochondrion] → cis-aconitate [mitochondrion] + H2O [mitochondrion]. citrate to cis-aconitate(3-) (No2), encoded by C5E1M3_ZYGRC.
- 5,10-methenyl-THF [mitochondrion] + H2O [mitochondrion] + 3.0899e-07 prot_C5DPI0 [cytoplasm] + 3.0899e-07 prot_C5DSK7 [cytoplasm] + 3.0899e-07 prot_C5DXA8 [cytoplasm] + 3.0899e-07 prot_C5E4R6 [cytoplasm] → 5-formyltetrahydrofolic acid [mitochondrion] + H+ [mitochondrion]. tetrahydrofolate aminomethyltransferase (No1), encoded by C5DSK7_ZYGRC and C5DPI0_ZYGRC and C5DXA8_ZYGRC and C5E4R6_ZYGRC.
- acetyl-CoA + H2O + oxaloacetate → citrate + CoA + H+ in the peroxisome. citrate synthase, peroxisomal (EC 2.3.3.16), encoded by C5E4A5_ZYGRC.
- (S)-malate + NAD → H+ + NADH + oxaloacetate in the peroxisome. malate dehydrogenase, peroxisomal (EC 1.1.1.37), encoded by C5DQ43_ZYGRC.
- H+ + NADH + oxaloacetate → (S)-malate + NAD in the peroxisome. malate dehydrogenase, peroxisomal (reversible) (EC 1.1.1.37), encoded by C5DQ43_ZYGRC.
- citrate → pmet_r_0303 in the cytoplasm. citrate to cis-aconitate(3-), cytoplasmic (arm), encoded by C5DUM4_ZYGRC or C5E1M3_ZYGRC.
- 1.382e-10 prot_C5DUM4 + pmet_r_0303 → cis-aconitate + H2O in the cytoplasm. citrate to cis-aconitate(3-), cytoplasmic (No1), encoded by C5DUM4_ZYGRC.
- cis-aconitate + H2O → pmet_r_2305 in the cytoplasm. cis-aconitate(3-) to isocitrate (arm), encoded by C5DUM4_ZYGRC or C5E1M3_ZYGRC.
- 1.382e-10 prot_C5DUM4 + pmet_r_2305 → isocitrate in the cytoplasm. cis-aconitate(3-) to isocitrate (No1), encoded by C5DUM4_ZYGRC.
- isocitrate + NADP(+) → pmet_r_0659 in the cytoplasm. isocitrate dehydrogenase (NADP) (arm), encoded by ZYRO0E05016g or C5DRZ2_ZYGRC.
- pmet_r_0659 + 4.7646e-06 prot_C5E4D4 → 2-oxoglutarate + CO2 + NADPH in the cytoplasm. isocitrate dehydrogenase (NADP) (No1), encoded by ZYRO0E05016g.
- pmet_r_0659 + 4.7646e-06 prot_C5DRZ2 → 2-oxoglutarate + CO2 + NADPH in the cytoplasm. isocitrate dehydrogenase (NADP) (No2), encoded by C5DRZ2_ZYGRC.
- isocitrate → pmet_r_2305_REV in the cytoplasm. cis-aconitate(3-) to isocitrate (reversible) (arm), encoded by C5DUM4_ZYGRC or C5E1M3_ZYGRC.
- 1.382e-10 prot_C5DUM4 + pmet_r_2305_REV → cis-aconitate + H2O in the cytoplasm. cis-aconitate(3-) to isocitrate (reversible) (No1), encoded by C5DUM4_ZYGRC.
- cis-aconitate + H2O → pmet_r_0303_REV in the cytoplasm. citrate to cis-aconitate(3-), cytoplasmic (reversible) (arm), encoded by C5DUM4_ZYGRC or C5E1M3_ZYGRC.
- 1.382e-10 prot_C5DUM4 + pmet_r_0303_REV → citrate in the cytoplasm. citrate to cis-aconitate(3-), cytoplasmic (reversible) (No1), encoded by C5DUM4_ZYGRC.
- 1.382e-10 prot_C5E1M3 + pmet_r_0303_REV → citrate in the cytoplasm. citrate to cis-aconitate(3-), cytoplasmic (reversible) (No2), encoded by C5E1M3_ZYGRC.
- 1.382e-10 prot_C5E1M3 + pmet_r_2305_REV → cis-aconitate + H2O in the cytoplasm. cis-aconitate(3-) to isocitrate (reversible) (No2), encoded by C5E1M3_ZYGRC.
- 1.382e-10 prot_C5E1M3 + pmet_r_2305 → isocitrate in the cytoplasm. cis-aconitate(3-) to isocitrate (No2), encoded by C5E1M3_ZYGRC.
- 1.382e-10 prot_C5E1M3 + pmet_r_0303 → cis-aconitate + H2O in the cytoplasm. citrate to cis-aconitate(3-), cytoplasmic (No2), encoded by C5E1M3_ZYGRC.
- H+ [mitochondrion] + L-glycine [mitochondrion] + lipoylprotein [mitochondrion] + 3.0899e-07 prot_C5DPI0 [cytoplasm] + 3.0899e-07 prot_C5DSK7 [cytoplasm] + 3.0899e-07 prot_C5DXA8 [cytoplasm] + 3.0899e-07 prot_C5E4R6 [cytoplasm] → CO2 [mitochondrion] + S(8)-aminomethyldihydrolipoylprotein [mitochondrion]. glycine-cleavage complex (lipoylprotein) (No1), encoded by C5DSK7_ZYGRC and C5DPI0_ZYGRC and C5DXA8_ZYGRC and C5E4R6_ZYGRC.
- S(8)-aminomethyldihydrolipoylprotein [mitochondrion] + THF [mitochondrion] + 3.0899e-07 prot_C5DPI0 [cytoplasm] + 3.0899e-07 prot_C5DSK7 [cytoplasm] + 3.0899e-07 prot_C5DXA8 [cytoplasm] + 3.0899e-07 prot_C5E4R6 [cytoplasm] → 5,10-methylenetetrahydrofolate [mitochondrion] + ammonium [mitochondrion] + dihydrolipoylprotein [mitochondrion]. glycine-cleavage complex (lipoylprotein) (No1), encoded by C5DSK7_ZYGRC and C5DPI0_ZYGRC and C5DXA8_ZYGRC and C5E4R6_ZYGRC.
- dihydrolipoylprotein [mitochondrion] + NAD [mitochondrion] + 3.0899e-07 prot_C5DPI0 [cytoplasm] + 3.0899e-07 prot_C5DSK7 [cytoplasm] + 3.0899e-07 prot_C5DXA8 [cytoplasm] + 3.0899e-07 prot_C5E4R6 [cytoplasm] → H+ [mitochondrion] + lipoylprotein [mitochondrion] + NADH [mitochondrion]. glycine-cleavage complex (lipoylprotein) (No1), encoded by C5DSK7_ZYGRC and C5DPI0_ZYGRC and C5DXA8_ZYGRC and C5E4R6_ZYGRC.
- ATP [mitochondrion] + CoA [mitochondrion] + itaconate [mitochondrion] + 4.7241e-06 prot_C5DW24 [cytoplasm] + 4.7241e-06 prot_C5DYJ8 [cytoplasm] → ADP [mitochondrion] + itaconyl-CoA [mitochondrion] + phosphate [mitochondrion]. itaconate-CoA ligase (ADP-forming) (No1), encoded by C5DYJ8_ZYGRC and C5DW24_ZYGRC.
- ADP [mitochondrion] + itaconyl-CoA [mitochondrion] + phosphate [mitochondrion] + 1.2626e-05 prot_C5DW24 [cytoplasm] + 1.2626e-05 prot_C5DYJ8 [cytoplasm] → ATP [mitochondrion] + CoA [mitochondrion] + itaconate [mitochondrion]. itaconate-CoA ligase (ADP-forming) (reversible) (No1), encoded by C5DYJ8_ZYGRC and C5DW24_ZYGRC.